Organism: Wielerella bovis 08LB461, genome GCF_022354425.1 (Betaproteobacteria); 6 of 8 orthologous groups of one pathway present.

- PlsC, 1-acyl-sn-glycerol-3-phosphate acyltransferase (COG0204; EC 2.3.1.51): MIS33_RS03730 (WP_249447357.1, 244 aa), MIS33_RS04635 (WP_249446503.1, 225 aa), MIS33_RS09125 (WP_249446581.1, 261 aa), MIS33_RS10450 (WP_249446792.1, 221 aa)
  a 1-acyl-sn-glycero-3-phosphate + an acyl-CoA = a 1,2-diacyl-sn-glycero-3-phosphate + CoA
- CdsA, CDP-diglyceride synthetase (COG0575; EC 2.7.7.41): MIS33_RS07035 (WP_249447621.1, 265 aa)
  a 1,2-diacyl-sn-glycero-3-phosphate + CTP + H(+) = a CDP-1,2-diacyl-sn-glycerol + diphosphate
- Cls, Phosphatidylserine/phosphatidylglycerophosphate/cardiolipin synthase (COG1502; EC 2.7.8.8): MIS33_RS09480 (WP_249442288.1, 523 aa)
  a CDP-1,2-diacyl-sn-glycerol + L-serine = a 1,2-diacyl-sn-glycero-3-phospho-L-serine + CMP + H(+)
- Psd, Phosphatidylserine decarboxylase (COG0688; EC 4.1.1.65): MIS33_RS00070 (WP_249442684.1, 224 aa), MIS33_RS06665 (WP_249446172.1, 297 aa)
  a 1,2-diacyl-sn-glycero-3-phospho-L-serine + H(+) = a 1,2-diacyl-sn-glycero-3-phosphoethanolamine + CO2
- PgsA, Phosphatidylglycerophosphate synthase (COG0558; EC 2.7.8.5): MIS33_RS03230 (WP_249447306.1, 187 aa), MIS33_RS11010 (WP_249446859.1, 199 aa)
  a CDP-1,2-diacyl-sn-glycerol + sn-glycerol 3-phosphate = a 1,2-diacyl-sn-glycero-3-phospho-(1'-sn-glycero-3'-phosphate) + CMP + H(+)
- PgpA, Phosphatidylglycerophosphatase A (COG1267; EC 3.1.3.27): MIS33_RS11540 (WP_249446915.1, 166 aa)
  a 1,2-diacyl-sn-glycero-3-phospho-(1'-sn-glycero-3'-phosphate) + H2O = a 1,2-diacyl-sn-glycero-3-phospho-(1'-sn-glycerol) + phosphate
Not found in this genome: PlsB (COG2937), PgpB (COG0671)

Pathway or system: Phospholipid biosynthesis.
